Lipoprotein biosynthesis (N-acyl transfer) in Roseovarius faecimaris

Class: Protein modification. Proteins placed by automatic annotation (unreviewed entries).

Member: apolipoprotein N-acyltransferase (EC 2.3.1.269). Genes: lnt (EI983_11535, A0A6I6J6I9)
  N-terminal S-1,2-diacyl-sn-glyceryl-L-cysteinyl-[lipoprotein] + a glycerophospholipid = N-acyl-S-1,2-diacyl-sn-glyceryl-L-cysteinyl-[lipoprotein] + a 2-acyl-sn-glycero-3-phospholipid + H(+) [RHEA:48228]
